SRR22360824_bin.21 (ParkinsonLab/Chicken_microbiome): melibiose degradation
Organism: Candidatus Gallimonas gallistercoris
30 reactions and 14 genes.

1. Galactosylglycerol galactohydrolase (rxn00819_c0), EC 3.2.1.22
   H2O + Galactosylglycerol → Glycerol + Galactose  (cytosol)

2. 3-O-alpha-D-Galactosyl-1D-myo-inositol galactohydrolase (rxn00890_c0), EC 3.2.1.22
   H2O + Galactinol → Galactose + L-Inositol  (cytosol)
   Genes: k141_44857_4573_6228

3. Epimelibiose galactohydrolase (rxn00977_c0), EC 3.2.1.22
   H2O + Epimelibiose → Galactose + D-Mannose  (cytosol)
   Genes: k141_152106_4913_5878

4. Melibiitol galactohydrolase (rxn02093_c0), EC 3.2.1.22
   H2O + Melibiitol → Galactose + Sorbitol  (cytosol)
   Genes: k141_196407_8288_9055

5. a-galactosidase (stachyose) (rxn02596_c0), EC 3.2.1.22
   H2O + Stachyose → Galactose + Melitose  (cytosol)
   Genes: k141_40304_38443_39894

6. Raffinose galactohydrolase (rxn00818_c0), EC 3.2.1.22
   H2O + Melitose → Sucrose + Galactose  (cytosol)
   Genes: k141_203966_5464_3485

7. Raffinose galactohydrolase (rxn15140_c0), EC 3.2.1.22
   H2O + Melitose → Sucrose + beta D-Galactose  (cytosol)
   Genes: k141_203966_5464_3485

8. Raffinose galactohydrolase (rxn15141_c0), EC 3.2.1.22
   H2O + Melitose → Sucrose + alpha-D-Galactose  (cytosol)
   Genes: k141_203966_5464_3485

9. alpha-galactosidase, putative / melibiase, putative / alpha-D-galactoside galactohydrolase, putative (rxn02822_c0), EC 3.2.1.22
   H2O + Digalactosylceramide ⇌ Galactose + Cerebroside  (cytosol)
   Genes: k141_53281_6599_7687

10. alpha-galactosidase, putative / melibiase, putative / alpha-D-galactoside galactohydrolase, putative (rxn06701_c0), EC 3.2.1.22
   H2O + DGDG ⇌ Galactose + MGDG  (cytosol)
   Genes: k141_22746_3062_4846

11. rxn03838 (rxn03838_c0), EC 3.2.1.22
   H2O + Manninotriose → Galactose + Melibiose  (cytosol)
   Genes: k141_22746_10820_11833

12. melibiose galactohydrolase (rxn00817_c0), EC 3.2.1.22
   H2O + Melibiose → D-Glucose + Galactose  (cytosol)
   Genes: k141_203966_5464_3485

13. alpha-D-galactosidase (rxn15138_c0), EC 3.2.1.22
   H2O + Melibiose → beta-D-Glucose + alpha-D-Galactose  (cytosol)
   Genes: k141_203966_5464_3485

14. melibiose galactohydrolase (rxn15139_c0), EC 3.2.1.22
   H2O + Melibiose → ALPHA-D-GLUCOSE + alpha-D-Galactose  (cytosol)
   Genes: k141_203966_5464_3485

15. Digalactosylceramide galactohydrolase (rxn11587_c0), EC 3.2.1.22
   H2O + Digalactosylceramide → Galactose + Cerebroside  (cytosol)
   Genes: k141_203966_5464_3485

16. Digalactosyl-diacylglycerol galactohydrolase (rxn11609_c0), EC 3.2.1.22
   H2O + DGDG → Galactose + MGDG  (cytosol)
   Genes: k141_178841_3073_1934 or k141_190338_402_1583

17. Galactosylglycerol galactohydrolase (rxn15142_c0), EC 3.2.1.22
   H2O + Galactosylglycerol → Glycerol + beta D-Galactose  (cytosol)
   Genes: k141_203966_5464_3485

18. Galactosylglycerol galactohydrolase (rxn15143_c0), EC 3.2.1.22
   H2O + Galactosylglycerol → Glycerol + alpha-D-Galactose  (cytosol)
   Genes: k141_203966_5464_3485

19. 1-alpha-D-Galactosyl-myo-inositol galactohydrolase (rxn15152_c0), EC 3.2.1.22
   H2O + Galactinol → L-Inositol + beta D-Galactose  (cytosol)
   Genes: k141_203966_5464_3485

20. 1-alpha-D-Galactosyl-myo-inositol galactohydrolase (rxn15153_c0), EC 3.2.1.22
   H2O + Galactinol → L-Inositol + alpha-D-Galactose  (cytosol)
   Genes: k141_22746_19117_20076

21. Epimelibiose galactohydrolase (rxn15179_c0), EC 3.2.1.22
   H2O + Epimelibiose → alpha-D-Galactose + ALPHA-D-MANNOSE  (cytosol)
   Genes: k141_152106_4913_5878

22. Melibiitol galactohydrolase (rxn15379_c0), EC 3.2.1.22
   H2O + Melibiitol → Sorbitol + beta D-Galactose  (cytosol)
   Genes: k141_203966_5464_3485

23. Melibiitol galactohydrolase (rxn15380_c0), EC 3.2.1.22
   H2O + Melibiitol → Sorbitol + alpha-D-Galactose  (cytosol)
   Genes: k141_22746_3062_4846

24. R03634 (rxn15417_c0), EC 3.2.1.22
   H2O + Stachyose → Melitose + beta D-Galactose  (cytosol)
   Genes: k141_203966_5464_3485

25. R03634 (rxn15418_c0), EC 3.2.1.22
   H2O + Stachyose → Melitose + alpha-D-Galactose  (cytosol)
   Genes: k141_203966_5464_3485

26. Digalactosylceramide galactohydrolase (rxn15444_c0), EC 3.2.1.22
   H2O + Digalactosylceramide → Cerebroside + beta D-Galactose  (cytosol)
   Genes: k141_203966_5464_3485

27. Digalactosylceramide galactohydrolase (rxn15445_c0), EC 3.2.1.22
   H2O + Digalactosylceramide → Cerebroside + alpha-D-Galactose  (cytosol)
   Genes: k141_22746_3062_4846

28. Digalactosyl-diacylglycerol galactohydrolase (rxn15468_c0), EC 3.2.1.22
   H2O + 2,3-Di-O-acyl-1-O-(6-O-alpha-D-galactosyl-beta-D-galactosyl)-D- glycerol → MGDG + beta D-Galactose  (cytosol)
   Genes: k141_203966_5464_3485

29. Digalactosyl-diacylglycerol galactohydrolase (rxn15469_c0), EC 3.2.1.22
   H2O + 2,3-Di-O-acyl-1-O-(6-O-alpha-D-galactosyl-beta-D-galactosyl)-D- glycerol → MGDG + alpha-D-Galactose  (cytosol)
   Genes: k141_22746_3062_4846

30. R05549 (rxn15541_c0), EC 3.2.1.22
   H2O + Manninotriose → Melibiose + alpha-D-Galactose  (cytosol)
   Genes: k141_103908_24003_25292 or k141_22746_36226_38505 or k141_40304_31513_32802

Genes: k141_203966_5464_3485, k141_44857_4573_6228, k141_152106_4913_5878, k141_196407_8288_9055, k141_40304_38443_39894, k141_53281_6599_7687, k141_22746_10820_11833, k141_22746_3062_4846, k141_178841_3073_1934, k141_190338_402_1583, k141_22746_19117_20076, k141_103908_24003_25292, k141_22746_36226_38505, k141_40304_31513_32802